Pyrroloquinoline quinone biosynthesis in Pseudomonas bijieensis

Class: Cofactor biosynthesis. Proteins placed by automatic annotation (unreviewed entries).

Member: pyrroloquinoline-quinone synthase (EC 1.3.3.11). Genes: pqqC (GN234_20950, A0A6N1CX11)
  6-(2-amino-2-carboxyethyl)-7,8-dioxo-1,2,3,4,7,8-hexahydroquinoline-2,4-dicarboxylate + 3 O2 = pyrroloquinoline quinone + 2 H2O2 + 2 H2O + H(+) [RHEA:10692]
Member: PqqA peptide cyclase (EC 1.21.98.4). Genes: pqqE (GN234_20940, A0A6N1CFZ9)
  [PQQ precursor protein] + S-adenosyl-L-methionine = E-Y cross-linked-[PQQ precursor protein] + 5'-deoxyadenosine + L-methionine + H(+) [RHEA:56836]
Other members. Genes: pqqB (GN234_20955, A0A6N1CII1), pqqD (GN234_20945, A0A6N1CIR8), pqqA (GN234_20960, A0A6N1CNJ8), pqqA (GN234_02115, A0A6N1CPY8), pqqF (GN234_20965, A0A6N1CRX1)
